Peptidoglycan biosynthesis in Candidatus Venteria ishoeyi

Class: Cell wall biogenesis. Proteins placed by automatic annotation (unreviewed entries).

Member: D-alanine--D-alanine ligase (EC 6.3.2.4). Genes: ddl_1 (MBHS_02047, A0A1H6F7T2)
  2 D-alanine + ATP = D-alanyl-D-alanine + ADP + phosphate + H(+) [RHEA:11224]
Member: UDP-N-acetylmuramate dehydrogenase (EC 1.3.1.98). Genes: murB (MBHS_02435, A0A1H6F8X4)
  UDP-N-acetyl-alpha-D-muramate + NADP(+) = UDP-N-acetyl-3-O-(1-carboxyvinyl)-alpha-D-glucosamine + NADPH + H(+) [RHEA:12248]
Member: UDP-N-acetylmuramoyl-L-alanine--D-glutamate ligase (EC 6.3.2.9). Genes: murD (MBHS_04322, A0A1H6FEB9)
  UDP-N-acetyl-alpha-D-muramoyl-L-alanine + D-glutamate + ATP = UDP-N-acetyl-alpha-D-muramoyl-L-alanyl-D-glutamate + ADP + phosphate + H(+) [RHEA:16429]
Member: UDP-N-acetylglucosamine 1-carboxyvinyltransferase (EC 2.5.1.7). Genes: murA (MBHS_03134, A0A1H6FD64)
  phosphoenolpyruvate + UDP-N-acetyl-alpha-D-glucosamine = UDP-N-acetyl-3-O-(1-carboxyvinyl)-alpha-D-glucosamine + phosphate [RHEA:18681]
Member: UDP-N-acetylmuramate--L-alanine ligase (EC 6.3.2.8). Genes: murC (MBHS_00675, A0A1H6F5I7)
  UDP-N-acetyl-alpha-D-muramate + L-alanine + ATP = UDP-N-acetyl-alpha-D-muramoyl-L-alanine + ADP + phosphate + H(+) [RHEA:23372]
Member: UDP-N-acetylmuramoyl-L-alanyl-D-glutamate--2,6-diaminopimelate ligase (EC 6.3.2.13). Genes: murE (MBHS_02041, A0A1H6FAL7)
  UDP-N-acetyl-alpha-D-muramoyl-L-alanyl-D-glutamate + meso-2,6-diaminopimelate + ATP = UDP-N-acetyl-alpha-D-muramoyl-L-alanyl-gamma-D-glutamyl-meso-2,6-diaminopimelate + ADP + phosphate + H(+) [RHEA:23676]
Member: peptidoglycan glycosyltransferase (EC 2.4.99.28). Genes: mrdB_2 (MBHS_02819, A0A1H6FBD5), pbpD (MBHS_02880, A0A1H6FDB0), mrcA (MBHS_03780, A0A1H6FE18), ftsW_1 (MBHS_04980, A0A1H6FJ04)
  [GlcNAc-(1->4)-Mur2Ac(oyl-L-Ala-gamma-D-Glu-L-Lys-D-Ala-D-Ala)](n)-di-trans,octa-cis-undecaprenyl diphosphate + beta-D-GlcNAc-(1->4)-Mur2Ac(oyl-L-Ala-gamma-D-Glu-L-Lys-D-Ala-D-Ala)-di-trans,octa-cis-undecaprenyl diphosphate = [GlcNAc-(1->4)-Mur2Ac(oyl-L-Ala-gamma-D-Glu-L-Lys-D-Ala-D-Ala)](n+1)-di-trans,octa-cis-undecaprenyl diphosphate + di-trans,octa-cis-undecaprenyl diphosphate + H(+) [RHEA:23708]
Member: UDP-N-acetyl-alpha-D-muramoyl-L-alanyl-L-glutamate epimerase (EC 5.1.1.23). Genes: murL (MBHS_00515, A0A1H6F6F2)
  UDP-N-acetyl-alpha-D-muramoyl-L-alanyl-L-glutamate + ATP + H2O = UDP-N-acetyl-alpha-D-muramoyl-L-alanyl-D-glutamate + AMP + diphosphate + H(+) [RHEA:58812]
Other members. Genes: dacC (MBHS_01945, A0A1H6F7H8), murJ (MBHS_03662, A0A1H6FCI6), penA (MBHS_04329, A0A1H6FEG6), spoVD (MBHS_04601, A0A1H6FH74)
